Pathway: Retinol metabolism - Brachyistius frenatus (kelp perch)
KEGG pathway bfre00830
Organism: Brachyistius frenatus (kelp perch) (Eukaryotes > Animals > Fishes > other Teleostei)
Projected from a reference pathway through KEGG orthologs, so not all of it need apply to this organism.
Class: Metabolism > Metabolism of cofactors and vitamins

## Reactions
beta-Carotene => Retinal. beta-Carotene + Oxygen <=> 2 Retinal (R00032, EC 1.13.11.63). Catalysed by beta-carotene 15,15'-dioxygenase: bco1 (138631778), bco1l (138634364).
Retinal => Retinoate. Retinal + NAD+ + H2O <=> Retinoate + NADH + H+ (R02123, EC 1.2.1.36). Catalysed by retinal dehydrogenase: aldh1a2 (138618052), 138621574, aldh1a3 (138628428).
Retinoate => all-trans-Retinoyl-beta-glucuronide. Retinoate + UDP-glucuronate <=> all-trans-Retinoyl-beta-glucuronide + UDP (R02902, EC 2.4.1.17). Catalysed by glucuronosyltransferase: 138616269, 138625539, ugt5d1 (138634068), ugt5g1 (138635375).
Retinoate => all-trans-18-Hydroxyretinoic acid. Retinoate + [Reduced NADPH---hemoprotein reductase] + Oxygen <=> all-trans-18-Hydroxyretinoic acid + [Oxidized NADPH---hemoprotein reductase] + H2O (R08390, EC 1.14.14.-). Catalysed by cytochrome P450 family 26 subfamily A: cyp26a1 (138626828); cytochrome P450 family 26 subfamily B: cyp26b1 (138630441); cytochrome P450 family 26 subfamily C: cyp26c1 (138627141).
Retinoate => all-trans-4-Hydroxyretinoic acid. Retinoate + [Reduced NADPH---hemoprotein reductase] + Oxygen <=> all-trans-4-Hydroxyretinoic acid + [Oxidized NADPH---hemoprotein reductase] + H2O (R08392, EC 1.14.14.-). Catalysed by cytochrome P450 family 26 subfamily A: cyp26a1; cytochrome P450 family 26 subfamily B: cyp26b1; cytochrome P450 family 26 subfamily C: cyp26c1.
Retinal => Retinoate. Retinal + Oxygen + H2O <=> Retinoate + Hydrogen peroxide (R02125, EC 1.2.3.1). Catalysed by aldehyde oxidase: aox6 (138634902).
11-cis-Retinal <=> 11-cis-Retinol. 11-cis-Retinol + NAD+ <=> 11-cis-Retinal + NADH + H+ (R03048, EC 1.1.1.315, 1.1.1.-). Catalysed by 11-cis-retinol dehydrogenase / 3alpha-hydroxysteroid dehydrogenase: rdh5 (138616352); retinol dehydrogenase 10: rdh20 (138616371), rdh10a (138623900).
11-cis-Retinol => 11-cis-Retinyl palmitate. Palmitoyl-CoA + 11-cis-Retinol <=> CoA + 11-cis-Retinyl palmitate (R08381, EC 2.3.1.76). Catalysed by diacylglycerol O-acyltransferase 1: dgat1a (138618522), dgat1b (138619520), 138630144.
11-cis-Retinal <=> 11-cis-Retinol. 11-cis-Retinol + NADP+ <=> 11-cis-Retinal + NADPH + H+ (R08380, EC 1.1.1.-). Catalysed by retinol dehydrogenase 10: rdh20, rdh10a.
9-cis-Retinol <=> 9-cis-Retinal. 9-cis-Retinol + NAD+ <=> 9-cis-Retinal + NADH + H+ (R08382, EC 1.1.1.315). Catalysed by 11-cis-retinol dehydrogenase / 3alpha-hydroxysteroid dehydrogenase: rdh5.
9-cis-Retinal => 9-cis-Retinoic acid. 9-cis-Retinal + Oxygen + H2O <=> 9-cis-Retinoic acid + Hydrogen peroxide (R08384, EC 1.2.3.1). Catalysed by aldehyde oxidase: aox6.
9-cis-Retinal => 9-cis-Retinoic acid. 9-cis-Retinal + NAD+ + H2O <=> 9-cis-Retinoic acid + NADH + H+ (R08385, EC 1.2.1.36). Catalysed by retinal dehydrogenase: aldh1a2, 138621574, aldh1a3.
9-cis-Retinol <=> 9-cis-Retinal. 9-cis-Retinol + NADP+ <=> 9-cis-Retinal + NADPH + H+ (R08383, EC 1.1.1.-). Catalysed by dehydrogenase/reductase SDR family member 4: dhrs4 (138633023).
Retinol <=> Retinal. Retinol + NAD+ <=> Retinal + NADH + H+ (R02124, EC 1.1.1.1, 1.1.1.105). Catalysed by S-(hydroxymethyl)glutathione dehydrogenase / alcohol dehydrogenase: 138622751, 138622753, 138633490; all-trans-retinol dehydrogenase (NAD+): 138635079; dehydrogenase/reductase SDR family member 7C: dhrs7cb (138626043), 138631256.
Retinol => Retinyl ester. Acyl-CoA + Retinol <=> CoA + Retinyl ester (R02366, EC 2.3.1.76). Catalysed by diacylglycerol O-acyltransferase 1: dgat1a, dgat1b, 138630144.
Retinyl ester => Retinol. Retinyl palmitate + H2O <=> Retinol + Hexadecanoic acid (R02368, EC 3.1.1.-). Catalysed by patatin-like phospholipase domain-containing protein 4: pnpla4 (138631979).
Retinol <=> Retinyl palmitate. Palmitoyl-CoA + Retinol <=> CoA + Retinyl palmitate (R02367, EC 2.3.1.76). Catalysed by diacylglycerol O-acyltransferase 1: dgat1a, dgat1b, 138630144.
Retinol => all-trans-13,14-Dihydroretinol. all-trans-13,14-Dihydroretinol + Acceptor <=> Retinol + Reduced acceptor (R07163, EC 1.3.99.23). Catalysed by all-trans-retinol 13,14-reductase: 138614149, retsat.2 (138626989), 138633619.
Retinol <=> Retinal. Retinol + NADP+ <=> Retinal + NADPH + H+ (R08379, EC 1.1.1.300, 1.1.1.-). Catalysed by short-chain dehydrogenase/reductase 3: dhrs3b (138628307); dehydrogenase/reductase SDR family member 4: dhrs4; retinol dehydrogenase 10: rdh20, rdh10a; retinol dehydrogenase 13: 138616908.
Retinyl ester => 11-cis-Retinol. Retinyl ester + H2O <=> 11-cis-Retinol + Fatty acid (R08388, EC 3.1.1.64). Catalysed by retinoid isomerohydrolase / lutein isomerase: rpe65a (138617186), 138636885.
Retinol => all-trans-3,4-Didehydroretinol. Retinol + 2 Reduced adrenal ferredoxin + 2 H+ + Oxygen <=> all-trans-3,4-Didehydroretinol + 2 Oxidized adrenal ferredoxin + 2 H2O (R11952, EC 1.14.19.53). Catalysed by all-trans-retinol 3,4-desaturase: cyp27c1 (138620531).
